Peptidoglycan biosynthesis in Desulfosporosinus metallidurans

Class: Cell wall biogenesis. Proteins placed by automatic annotation (unreviewed entries).

Member: D-alanine--D-alanine ligase (EC 6.3.2.4). Genes: ddl (DSOL_2631, A0A1Q8QVX5)
  2 D-alanine + ATP = D-alanyl-D-alanine + ADP + phosphate + H(+) [RHEA:11224]
Member: UDP-N-acetylmuramate dehydrogenase (EC 1.3.1.98). Genes: murB (DSOL_0675, A0A1Q8R1D2)
  UDP-N-acetyl-alpha-D-muramate + NADP(+) = UDP-N-acetyl-3-O-(1-carboxyvinyl)-alpha-D-glucosamine + NADPH + H(+) [RHEA:12248]
Member: glutamate racemase (EC 5.1.1.3). Genes: murI (DSOL_1972, A0A1Q8QXL5)
  L-glutamate = D-glutamate [RHEA:12813]
Member: UDP-N-acetylmuramoyl-L-alanine--D-glutamate ligase (EC 6.3.2.9). Genes: murD (DSOL_0679, A0A1Q8R1C9)
  UDP-N-acetyl-alpha-D-muramoyl-L-alanine + D-glutamate + ATP = UDP-N-acetyl-alpha-D-muramoyl-L-alanyl-D-glutamate + ADP + phosphate + H(+) [RHEA:16429]
Member: UDP-N-acetylglucosamine 1-carboxyvinyltransferase (EC 2.5.1.7). Genes: murA (DSOL_0674, A0A1Q8R1F9), murA (DSOL_0110, A0A1Q8R2V3)
  phosphoenolpyruvate + UDP-N-acetyl-alpha-D-glucosamine = UDP-N-acetyl-3-O-(1-carboxyvinyl)-alpha-D-glucosamine + phosphate [RHEA:18681]
Member: UDP-N-acetylmuramate--L-alanine ligase (EC 6.3.2.8). Genes: murC (DSOL_1671, A0A1Q8QYD8)
  UDP-N-acetyl-alpha-D-muramate + L-alanine + ATP = UDP-N-acetyl-alpha-D-muramoyl-L-alanine + ADP + phosphate + H(+) [RHEA:23372]
Member: UDP-N-acetylmuramoyl-L-alanyl-D-glutamate--2,6-diaminopimelate ligase (EC 6.3.2.13). Genes: murE (DSOL_0682, A0A1Q8R1H7)
  UDP-N-acetyl-alpha-D-muramoyl-L-alanyl-D-glutamate + meso-2,6-diaminopimelate + ATP = UDP-N-acetyl-alpha-D-muramoyl-L-alanyl-gamma-D-glutamyl-meso-2,6-diaminopimelate + ADP + phosphate + H(+) [RHEA:23676]
Member: peptidoglycan glycosyltransferase (EC 2.4.99.28). Genes: DSOL_4445 (A0A1Q8QK70), rodA (DSOL_2173, A0A1Q8QX13)
  [GlcNAc-(1->4)-Mur2Ac(oyl-L-Ala-gamma-D-Glu-L-Lys-D-Ala-D-Ala)](n)-di-trans,octa-cis-undecaprenyl diphosphate + beta-D-GlcNAc-(1->4)-Mur2Ac(oyl-L-Ala-gamma-D-Glu-L-Lys-D-Ala-D-Ala)-di-trans,octa-cis-undecaprenyl diphosphate = [GlcNAc-(1->4)-Mur2Ac(oyl-L-Ala-gamma-D-Glu-L-Lys-D-Ala-D-Ala)](n+1)-di-trans,octa-cis-undecaprenyl diphosphate + di-trans,octa-cis-undecaprenyl diphosphate + H(+) [RHEA:23708]
Member: UDP-N-acetylmuramoyl-tripeptide--D-alanyl-D-alanine ligase (EC 6.3.2.10). Genes: murF (DSOL_0681, A0A1Q8R1H1)
  D-alanyl-D-alanine + UDP-N-acetyl-alpha-D-muramoyl-L-alanyl-gamma-D-glutamyl-meso-2,6-diaminopimelate + ATP = UDP-N-acetyl-alpha-D-muramoyl-L-alanyl-gamma-D-glutamyl-meso-2,6-diaminopimeloyl-D-alanyl-D-alanine + ADP + phosphate + H(+) [RHEA:28374]
Member: phospho-N-acetylmuramoyl-pentapeptide-transferase (EC 2.7.8.13). Genes: mraY (DSOL_0680, A0A1Q8R1I3)
  UDP-N-acetyl-alpha-D-muramoyl-L-alanyl-gamma-D-glutamyl-meso-2,6-diaminopimeloyl-D-alanyl-D-alanine + di-trans,octa-cis-undecaprenyl phosphate = di-trans,octa-cis-undecaprenyl diphospho-N-acetyl-alpha-D-muramoyl-L-alanyl-D-glutamyl-meso-2,6-diaminopimeloyl-D-alanyl-D-alanine + UMP [RHEA:28386]
Member: undecaprenyldiphospho-muramoylpentapeptide beta-N-acetylglucosaminyltransferase (EC 2.4.1.227). Genes: murG (DSOL_0677, A0A1Q8R1M7)
  di-trans,octa-cis-undecaprenyl diphospho-N-acetyl-alpha-D-muramoyl-L-alanyl-D-glutamyl-meso-2,6-diaminopimeloyl-D-alanyl-D-alanine + UDP-N-acetyl-alpha-D-glucosamine = di-trans,octa-cis-undecaprenyl diphospho-[N-acetyl-alpha-D-glucosaminyl-(1->4)]-N-acetyl-alpha-D-muramoyl-L-alanyl-D-glutamyl-meso-2,6-diaminopimeloyl-D-alanyl-D-alanine + UDP + H(+) [RHEA:31227]
Member: lipid II isoglutaminyl synthase (glutamine-hydrolyzing) (EC 6.3.5.13); glutaminase (EC 3.5.1.2). Genes: gatD (DSOL_4742, A0A1Q8QIC4)
  beta-D-GlcNAc-(1->4)-Mur2Ac(oyl-L-Ala-gamma-D-Glu-L-Lys-D-Ala-D-Ala)-di-trans,octa-cis-undecaprenyl diphosphate + L-glutamine + ATP + H2O = beta-D-GlcNAc-(1->4)-Mur2Ac(oyl-L-Ala-D-isoglutaminyl-L-Lys-D-Ala-D-Ala)-di-trans,octa-cis-undecaprenyl diphosphate + L-glutamate + ADP + phosphate + H(+) [RHEA:57928]
  L-glutamine + H2O = L-glutamate + NH4(+) [RHEA:15889]
Member: lipid II isoglutaminyl synthase (glutamine-hydrolyzing) (EC 6.3.5.13). Genes: murT (DSOL_4743, A0A1Q8QID2)
  beta-D-GlcNAc-(1->4)-Mur2Ac(oyl-L-Ala-gamma-D-Glu-L-Lys-D-Ala-D-Ala)-di-trans,octa-cis-undecaprenyl diphosphate + L-glutamine + ATP + H2O = beta-D-GlcNAc-(1->4)-Mur2Ac(oyl-L-Ala-D-isoglutaminyl-L-Lys-D-Ala-D-Ala)-di-trans,octa-cis-undecaprenyl diphosphate + L-glutamate + ADP + phosphate + H(+) [RHEA:57928]
  beta-D-GlcNAc-(1->4)-Mur2Ac(oyl-L-Ala-gamma-D-Glu-L-Lys-D-Ala-D-Ala)-di-trans,octa-cis-undecaprenyl diphosphate + ATP = beta-D-GlcNAc-(1->4)-Mur2Ac(oyl-L-Ala-gamma-D-O-P-Glu-L-Lys-D-Ala-D-Ala)-di-trans,octa-cis-undecaprenyl diphosphate + ADP [RHEA:59488]
  beta-D-GlcNAc-(1->4)-Mur2Ac(oyl-L-Ala-gamma-D-O-P-Glu-L-Lys-D-Ala-D-Ala)-di-trans,octa-cis-undecaprenyl diphosphate + NH4(+) = beta-D-GlcNAc-(1->4)-Mur2Ac(oyl-L-Ala-D-isoglutaminyl-L-Lys-D-Ala-D-Ala)-di-trans,octa-cis-undecaprenyl diphosphate + phosphate + H(+) [RHEA:57932]
Other members. Genes: DSOL_4756 (A0A1Q8QI25), DSOL_4391 (A0A1Q8QK82), DSOL_3879 (A0A1Q8QNE0), murJ (DSOL_3066, A0A1Q8QT68), DSOL_0261 (A0A1Q8R378)
